Phytohormone action > signalling peptides > NCRP (non-cysteine-rich-peptide) category > phytosulfokine activity > pythosulfokine peptide receptor (PSKR)
Vaccinium macrocarpon, MapMan bin assignment (PLAZA 5.0)

Identifier: 11.10.1.2.2
Parent bin: Phytohormone action > signalling peptides > NCRP (non-cysteine-rich-peptide) category > phytosulfokine activity

Genes assigned to this bin (1):
- vmacro11881
